A KEGG organism pathway
Organism: Sinimarinibacterium sp. NLF-5-8 (Prokaryotes > Bacteria > other Gammaproteobacteria > Sinimarinibacterium)
Genes are placed on KEGG's reference pathway by orthology. The organism may not use every step.

[Reaction sequence 1]
1. Benzene => Phenol. Benzene + Oxygen + NADH + H+ <=> Phenol + NAD+ + H2O (R10042, EC 1.14.13.244). Catalysed by phenol/toluene 2-monooxygenase (NADH) P3/A3: GT972_13690; phenol/toluene 2-monooxygenase (NADH) P1/A1: GT972_13680; phenol/toluene 2-monooxygenase (NADH) P2/A2: GT972_13685; phenol/toluene 2-monooxygenase (NADH) P4/A4: GT972_13695; phenol/toluene 2-monooxygenase (NADH) P5/A5: GT972_13700; phenol/toluene 2-monooxygenase (NADH) P0/A0: GT972_13675.
2. Phenol => Catechol. Phenol + Oxygen + NADH + H+ <=> Catechol + NAD+ + H2O (R10043, EC 1.14.13.244). Catalysed by phenol/toluene 2-monooxygenase (NADH) P3/A3: GT972_13690; phenol/toluene 2-monooxygenase (NADH) P1/A1: GT972_13680; phenol/toluene 2-monooxygenase (NADH) P2/A2: GT972_13685; phenol/toluene 2-monooxygenase (NADH) P4/A4: GT972_13695; phenol/toluene 2-monooxygenase (NADH) P5/A5: GT972_13700; phenol/toluene 2-monooxygenase (NADH) P0/A0: GT972_13675.

[Further reactions]
2,5-Dichloro-carboxymethylenebut-2-en-4-olide => 2,5-Dichloro-4-oxohex-2-enedioate. 2,5-Dichloro-carboxymethylenebut-2-en-4-olide + H2O <=> 2,5-Dichloro-4-oxohex-2-enedioate (R06835, EC 3.1.1.45). Catalysed by carboxymethylenebutenolidase: GT972_11375.
cis-2-Chloro-4-carboxymethylenebut-2-en-1,4-olide => 2-Chloromaleylacetate. cis-2-Chloro-4-carboxymethylenebut-2-en-1,4-olide + H2O <=> 2-Chloromaleylacetate (R05511, EC 3.1.1.45). Catalysed by carboxymethylenebutenolidase: GT972_11375.
trans-4-Carboxymethylenebut-2-en-4-olide => 2-Maleylacetate. trans-4-Carboxymethylenebut-2-en-4-olide + H2O <=> 2-Maleylacetate (R06838, EC 3.1.1.45). Catalysed by carboxymethylenebutenolidase: GT972_11375.
cis-4-Carboxymethylenebut-2-en-4-olide => 2-Maleylacetate. cis-4-Carboxymethylenebut-2-en-4-olide + H2O <=> 2-Maleylacetate (R03893, EC 3.1.1.45). Catalysed by carboxymethylenebutenolidase: GT972_11375.
Protoanemonin => cis-Acetylacrylate. Protoanemonin + H2O <=> cis-Acetylacrylate (R05510, EC 3.1.1.45). Catalysed by carboxymethylenebutenolidase: GT972_11375.
4-Chlorocatechol => 5-Chloro-2-hydroxymuconic semialdehyde. 4-Chlorocatechol + Oxygen <=> 5-Chloro-2-hydroxymuconic semialdehyde (R05406, EC 1.13.11.2). Catalysed by catechol 2,3-dioxygenase: GT972_13710.
2,3,5-Trichlorodienelactone => 2,3,5-Trichloromaleylacetate. 2,3,5-Trichlorodienelactone + H2O <=> 2,3,5-Trichloromaleylacetate (R09136, EC 3.1.1.45). Catalysed by carboxymethylenebutenolidase: GT972_11375.

This pathway is Chlorocyclohexane and chlorobenzene degradation - Sinimarinibacterium sp. NLF-5-8.
KEGG pathway sini00361
Class: Metabolism > Xenobiotics biodegradation and metabolism

[Modules complete in this genome]
Benzene degradation, benzene => catechol (M00548)
